Peroxisome - Candidatus Sodalis pierantonii
KEGG pathway pes04146
Organism: Candidatus Sodalis pierantonii (Prokaryotes > Bacteria > Enterobacteria > Sodalis)
Derived from the reference map by orthology, which does not show that the pathway is active here.
Class: Cellular Processes > Transport and catabolism

## Genes
  nudC (SOPEG_3551): NADH pyrophosphatase [K03426; EC 3.6.1.22]
  icd (SOPEG_3963): Isocitrate dehydrogenase [NADP] Monomeric isocitrate dehydrogenase [NADP] [K00031; EC 1.1.1.42]
  katE (SOPEG_2280): hydroperoxidase II [K03781; EC 1.11.1.6]
  sodA (SOPEG_4103): Manganese superoxide dismutase [K04564; EC 1.15.1.1]
